A KEGG organism pathway
Organism: Salipiger bruguierae H15
The steps and any description are KEGG's general ones. This genome's genes are matched to them by orthology.
Only part of this genome's gene assignments is listed here.

## Reactions
  Starch => D-Glucose 1-phosphate. Starch + Orthophosphate <=> Amylose + D-Glucose 1-phosphate (R02111, EC 2.4.1.1). Catalysed by 4-alpha-glucanotransferase: malQ (PVT71_12745).
  Maltose => D-Glucose + Amylose. Amylose + n D-Glucose <=> n Maltose (R05196, EC 2.4.1.25). Catalysed by 4-alpha-glucanotransferase: malQ.

The pathway described above: Starch and sucrose metabolism - Salipiger bruguierae H15
KEGG pathway sbru00500
Class: Metabolism > Carbohydrate metabolism
